A KEGG organism pathway
Organism: Methanofollis formosanus (Prokaryotes > Archaea > Methanobacteriota > Methanofollis)
Projected from a reference pathway through KEGG orthologs, so not all of it need apply to this organism.
Only part of this genome's gene assignments is listed here.

Genes
  ruvC (E2N92_05335): crossover junction endodeoxyribonuclease RuvC [K01159; EC 3.1.21.10]
  E2N92_12960: DNA primase [K02316; EC 2.7.7.101]
  E2N92_12255: 3'-5' exonuclease [K02342; EC 2.7.7.7]
  E2N92_11015: SMC family ATPase [K03546]
  ruvB (E2N92_05325): Holliday junction branch migration DNA helicase RuvB [K03551; EC 5.6.2.4]
  recQ (E2N92_02500): DNA helicase RecQ [K03654; EC 5.6.2.4]
  E2N92_00595: transcriptional regulator [K03655; EC 5.6.2.4]
  E2N92_05770: transcriptional regulator [K03655; EC 5.6.2.4]
  E2N92_00690: ATP-dependent helicase [K03657; EC 5.6.2.4]
  E2N92_00775: ATP-dependent helicase [K03657; EC 5.6.2.4]
  E2N92_05400: ATP-dependent helicase [K03657; EC 5.6.2.4]
  E2N92_10340: DHH family phosphoesterase [K07462; EC 3.1.-.-]
  E2N92_09520: ATP-dependent DNA ligase [K10747; EC 6.5.1.1, 6.5.1.6, 6.5.1.7]

Name of this pathway: Homologous recombination - Methanofollis formosanus
KEGG pathway mfk03440
Class: Genetic Information Processing > Replication and repair
